Selenocysteinyl-tRNA(Sec) biosynthesis in Rhodocyclus tenuis

Class: Aminoacyl-tRNA biosynthesis. Proteins placed by automatic annotation (unreviewed entries).

Sub-pathway: L-seryl-tRNA(Sec) from L-serine and tRNA(Sec)
Step 1 of 1: serine--tRNA ligase (EC 6.1.1.11). Genes: serS (GGD90_002374, A0A840GBF2)
  tRNA(Ser) + L-serine + ATP = L-seryl-tRNA(Ser) + AMP + diphosphate + H(+) [RHEA:12292]
  tRNA(Sec) + L-serine + ATP = L-seryl-tRNA(Sec) + AMP + diphosphate + H(+) [RHEA:42580]
